A KEGG organism pathway
Organism: Haloterrigena salifodinae (Prokaryotes > Archaea > Methanobacteriota > Haloterrigena)
Genes are placed on KEGG's reference pathway by orthology. The organism may not use every step.

Reaction sequence 1
1. L-Aspartate => 4-Phospho-L-aspartate. ATP + L-Aspartate <=> ADP + 4-Phospho-L-aspartate (R00480, EC 2.7.2.4). Catalysed by aspartate kinase: JMJ58_09270.
2. 4-Phospho-L-aspartate => L-Aspartate 4-semialdehyde. L-Aspartate 4-semialdehyde + Orthophosphate + NADP+ <=> 4-Phospho-L-aspartate + NADPH + H+ (R02291, EC 1.2.1.11). Catalysed by aspartate-semialdehyde dehydrogenase: asd (JMJ58_19960).
3. L-Aspartate 4-semialdehyde <=> L-Homoserine. L-Homoserine + NAD+ <=> L-Aspartate 4-semialdehyde + NADH + H+ (R01773, EC 1.1.1.3). Catalysed by homoserine dehydrogenase: JMJ58_04820. Alternatively: L-Homoserine + NADP+ <=> L-Aspartate 4-semialdehyde + NADPH + H+ (R01775, EC 1.1.1.3). Catalysed by homoserine dehydrogenase: JMJ58_04820.
4. L-Homoserine => O-Phospho-L-homoserine. ATP + L-Homoserine <=> ADP + O-Phospho-L-homoserine (R01771, EC 2.7.1.39). Catalysed by homoserine kinase: JMJ58_11890.
5. O-Phospho-L-homoserine => L-Threonine. O-Phospho-L-homoserine + H2O <=> L-Threonine + Orthophosphate (R01466, EC 4.2.3.1). Catalysed by threonine synthase: JMJ58_07580, JMJ58_12610, JMJ58_13800.

Reaction sequence 2
1. Glycine + Lipoylprotein <=> [Protein]-S8-aminomethyldihydrolipoyllysine + CO2 (R03425, EC 1.4.4.2). Catalysed by glycine cleavage system P protein (glycine dehydrogenase) subunit 1: gcvPA (JMJ58_17305); glycine cleavage system P protein (glycine dehydrogenase) subunit 2: gcvPB (JMJ58_17300).
2. [Protein]-S8-aminomethyldihydrolipoyllysine + Tetrahydrofolate <=> Dihydrolipoylprotein + 5,10-Methylenetetrahydrofolate + Ammonia (R04125, EC 2.1.2.10). Catalysed by glycine cleavage system T protein (aminomethyltransferase): JMJ58_11015, gcvT (JMJ58_18650).
3. Dihydrolipoylprotein => Lipoylprotein. Dihydrolipoylprotein + NAD+ <=> Lipoylprotein + NADH + H+ (R03815, EC 1.8.1.4). Catalysed by dihydrolipoyl dehydrogenase: lpdA (JMJ58_10360).
4. From the substrate of step 2: Glycine + Tetrahydrofolate => Ammonia + 5,10-Methylenetetrahydrofolate. Glycine + Tetrahydrofolate + NAD+ <=> 5,10-Methylenetetrahydrofolate + Ammonia + CO2 + NADH + H+ (R01221, EC 1.4.1.27). Catalysed by glycine cleavage system P protein (glycine dehydrogenase) subunit 1: gcvPA; glycine cleavage system P protein (glycine dehydrogenase) subunit 2: gcvPB; dihydrolipoyl dehydrogenase: lpdA; glycine cleavage system T protein (aminomethyltransferase): JMJ58_11015, gcvT; glycine cleavage system H protein: gcvH (JMJ58_18645).

Reaction sequence 3 (genes listed for only part of it)
1. Betaine => N,N-Dimethylglycine. Reaction R13016. No gene is listed for this step.
2. N,N-Dimethylglycine => Sarcosine. N,N-Dimethylglycine + Tetrahydrofolate + Oxygen <=> Sarcosine + 5,10-Methylenetetrahydrofolate + Hydrogen peroxide (R01564, EC 1.5.3.10). Catalysed by dimethylglycine oxidase: JMJ58_24020.
3. Sarcosine => Glycine. Sarcosine + H2O + Oxygen <=> Glycine + Formaldehyde + Hydrogen peroxide (R00610, EC 1.5.3.1). Catalysed by sarcosine oxidase: solA (JMJ58_09235).
4. Glycine <=> L-Serine. 5,10-Methylenetetrahydrofolate + Glycine + H2O <=> Tetrahydrofolate + L-Serine (R00945, EC 2.1.2.1). Catalysed by glycine hydroxymethyltransferase: JMJ58_00065, JMJ58_23840, JMJ58_24005.
5. L-Serine => Pyruvate. L-Serine <=> Pyruvate + Ammonia (R00220, EC 4.3.1.19). Catalysed by threonine dehydratase: JMJ58_13245, ilvA (JMJ58_13750), JMJ58_24015.

Reaction sequence 4 (genes listed for only part of it)
1. 3-Phospho-D-glycerate <=> 3-Phosphonooxypyruvate. 3-Phospho-D-glycerate + NAD+ <=> 3-Phosphonooxypyruvate + NADH + H+ (R01513, EC 1.1.1.95). Catalysed by D-3-phosphoglycerate dehydrogenase / 2-oxoglutarate reductase: JMJ58_08965.
2. 3-Phosphonooxypyruvate <=> O-Phospho-L-serine. Reaction R04173. No gene is listed for this step.
3. O-Phospho-L-serine => L-Serine. O-Phospho-L-serine + H2O <=> L-Serine + Orthophosphate (R00582, EC 3.1.3.3). Catalysed by phosphoserine phosphatase: serB (JMJ58_09005).

Further reactions
L-Aspartate 4-semialdehyde => L-2,4-Diaminobutanoate. L-Glutamate + L-Aspartate 4-semialdehyde <=> 2-Oxoglutarate + L-2,4-Diaminobutanoate (R06977, EC 2.6.1.76). Catalysed by diaminobutyrate-2-oxoglutarate transaminase: JMJ58_08190, JMJ58_13785.
Ectoine => N(alpha)-Acetyl-L-2,4-diaminobutyrate. Ectoine + H2O <=> N(alpha)-Acetyl-L-2,4-diaminobutyrate (R09800, EC 3.5.4.44). Catalysed by ectoine hydrolase: JMJ58_13720.
L-Cystathionine <=> L-Cysteine. L-Cystathionine + H2O <=> L-Cysteine + Ammonia + 2-Oxobutanoate (R01001, EC 4.4.1.1). Catalysed by cystathionine gamma-lyase: JMJ58_16940, JMJ58_21085, JMJ58_21490.
L-2,4-Diaminobutanoate => 1,3-Diaminopropane. L-2,4-Diaminobutanoate <=> 1,3-Diaminopropane + CO2 (R07650, EC 4.1.1.86). Catalysed by L-2,4-diaminobutyrate decarboxylase: JMJ58_08185.
5-Hydroxyectoine <=> (2S,3S)-2-Acetamido-3-hydroxy-4-aminobutyrate. 5-Hydroxyectoine + H2O <=> (2S,3S)-2-Acetamido-3-hydroxy-4-aminobutyrate (R13638, EC 3.5.4.44). Catalysed by ectoine hydrolase: JMJ58_13720.
Sarcosine => Betaine. 2 S-Adenosyl-L-methionine + Sarcosine <=> 2 S-Adenosyl-L-homocysteine + Betaine (R10061, EC 2.1.1.157). Catalysed by sarcosine/dimethylglycine N-methyltransferase: JMJ58_05750.
Glycine <=> Glyoxylate. Glycine + 2-Oxoglutarate <=> Glyoxylate + L-Glutamate (R00372, EC 2.6.1.44). Catalysed by alanine-glyoxylate transaminase / serine-glyoxylate transaminase / serine-pyruvate transaminase: JMJ58_20140.
L-Threonine => 2-Oxobutanoate. L-Threonine <=> 2-Oxobutanoate + Ammonia (R00996, EC 4.3.1.19). Catalysed by threonine dehydratase: JMJ58_13245, ilvA, JMJ58_24015.
L-Serine <=> Hydroxypyruvate. L-Serine + Pyruvate <=> Hydroxypyruvate + L-Alanine (R00585, EC 2.6.1.51). Catalysed by alanine-glyoxylate transaminase / serine-glyoxylate transaminase / serine-pyruvate transaminase: JMJ58_20140.
L-Serine <=> Glycine. L-Serine + Glyoxylate <=> Hydroxypyruvate + Glycine (R00588, EC 2.6.1.45). Catalysed by alanine-glyoxylate transaminase / serine-glyoxylate transaminase / serine-pyruvate transaminase: JMJ58_20140.
L-Serine => L-Tryptophan. L-Serine + Indoleglycerol phosphate <=> L-Tryptophan + D-Glyceraldehyde 3-phosphate + H2O (R02722, EC 4.2.1.20). Catalysed by tryptophan synthase alpha chain: JMJ58_04705; tryptophan synthase beta chain: trpB (JMJ58_04700), trpB (JMJ58_12530).
D-Glycerate => 2-Phospho-D-glycerate. D-Glycerate + ATP <=> 2-Phospho-D-glycerate + ADP (R08572, EC 2.7.1.165). Catalysed by glycerate 2-kinase: JMJ58_16745.
2-Phospho-D-glycerate <=> 3-Phospho-D-glycerate (R01518, EC 5.4.2.12). Catalysed by 2,3-bisphosphoglycerate-independent phosphoglycerate mutase: JMJ58_05995.

Name of this pathway: Glycine, serine and threonine metabolism - Haloterrigena salifodinae
KEGG pathway hsal00260
Class: Metabolism > Amino acid metabolism

Serine is derived from 3-phospho-D-glycerate, an intermediate of glycolysis, and glycine is derived from serine. Threonine is an essential amino acid, which animals cannot synthesize. In bacteria and plants, threonine is derived from aspartate.

Modules complete in this genome
Threonine biosynthesis, aspartate => homoserine => threonine (M00018)
Glycine cleavage system (M00621)
